Chromatin organisation > nucleosome remodeling > ISWI chromatin remodeling complexes
Oryza alta, MapMan bin assignment (PLAZA 5.0)

Identifier: 12.4.2
Parent bin: Chromatin organisation > nucleosome remodeling
Child terms with annotated genes: Chromatin organisation > nucleosome remodeling > ISWI chromatin remodeling complexes > shared ATPase component (CHR11/CHR17) (4); Chromatin organisation > nucleosome remodeling > ISWI chromatin remodeling complexes > ISWI-CDM complex (6); Chromatin organisation > nucleosome remodeling > ISWI chromatin remodeling complexes > ISWI-CRA complex (21); Chromatin organisation > nucleosome remodeling > ISWI chromatin remodeling complexes > ISWI-CDD complex (11)

Chromatin organisation > nucleosome remodeling > ISWI chromatin remodeling complexes > shared ATPase component (CHR11/CHR17) (4):
GWHGAZTO032767, GWHGAZTO055069, GWHGAZTO081799, GWHGAZTO002631

Chromatin organisation > nucleosome remodeling > ISWI chromatin remodeling complexes > ISWI-CDM complex (6):
- GWHGAZTO052508
- GWHGAZTO045444
- GWHGAZTO062641
- GWHGAZTO098914
- GWHGAZTO092925
- GWHGAZTO010449

Chromatin organisation > nucleosome remodeling > ISWI chromatin remodeling complexes > ISWI-CRA complex (21):
GWHGAZTO095373, GWHGAZTO048782, GWHGAZTO095377, GWHGAZTO048787, GWHGAZTO096049, GWHGAZTO095372, GWHGAZTO004332, GWHGAZTO048783, GWHGAZTO095374, GWHGAZTO052192, GWHGAZTO011889, GWHGAZTO056667, GWHGAZTO051516, GWHGAZTO095378, GWHGAZTO085096, GWHGAZTO095370, GWHGAZTO097939, GWHGAZTO063924, GWHGAZTO098601, GWHGAZTO049455, GWHGAZTO036165

Chromatin organisation > nucleosome remodeling > ISWI chromatin remodeling complexes > ISWI-CDD complex (11):
- GWHGAZTO019030
- GWHGAZTO027189
- GWHGAZTO029709
- GWHGAZTO040929
- GWHGAZTO042408
- GWHGAZTO053535
- GWHGAZTO070653
- GWHGAZTO077053
- GWHGAZTO079386
- GWHGAZTO082885
- GWHGAZTO090073
